AGORA2 Enterococcus faecalis PC1 1: Lysine metabolism
Organism: Enterococcus faecalis PC1 1
11 reactions and 15 genes.

- N2-Acetyl-L-aminoadipyl-delta-phosphate + NADPH => N2-Acetyl-L-aminoadipate semialdehyde + NADP+ + phosphate in the cytosol. Lysine biosynthesis AAA pathway 2/AcetylCoA to Lysine, encoded by CUI_RS13390 or WP_002381968.1.
- H2O + Lysopine + NADP+ <=> H+ + L-lysine + NADPH + Pyruvate in the cytosol. N2-(D-1-carboxylethyl)-L-lysine:NADP+ oxidoreductase (L-lysine-forming), encoded by CUI_RS11995 or WP_002355848.1 or CUI_RS10660 or WP_002370432.1.
- H+ + L-lysine => 1,5-Diaminopentane + CO2 in the cytosol. lysine decarboxylase (EC 4.1.1.18), no gene assigned.
- L-Aspartate 4-semialdehyde + Pyruvate <=> 4-hydroxy-tetrahydrodipicolinate + H2O + H+ in the cytosol. 4-hydroxy-tetrahydrodipicolinate synthase, encoded by 702448.3.689.peg or 702448.3.935.peg.
- 4-hydroxy-tetrahydrodipicolinate + H+ + NADH <=> H2O + NAD+ + 2,3,4,5-Tetrahydrodipicolinate in the cytosol. 4-hydroxy-tetrahydrodipicolinate reductase, encoded by 702448.3.934.peg.
- L-glutamate + H2O + H+ + 2,3,4,5-Tetrahydrodipicolinate => LL-2,6-Diaminoheptanedioate + 2-Oxoglutarate in the cytosol. L,L-diaminopimelate aminotransferase (irreversible), encoded by 702448.3.933.peg.
- LL-2,6-Diaminoheptanedioate <=> meso-2,6-Diaminoheptanedioate in the cytosol. diaminopimelate epimerase (EC 5.1.1.7), encoded by WP_002364932.1 or CUI_RS11405.
- 2-Oxoglutarate + N6-Acetyl-LL-2,6-diaminoheptanedioate <=> N Acetyl L 2 amino 6 oxopimelate + L-glutamate in the cytosol. Acetyl-L,L-diaminopimelate aminotransferase (EC 2.6.1.-), encoded by 702448.3.930.peg.
- NAD+ + 2,3,4,5-Tetrahydrodipicolinate <=> 2,3-Dihydrodipicolinate + H+ + NADH in the cytosol. 2,3,4,5-Tetrahydrodipicolinate:NAD+ oxidoreductase, encoded by WP_002391225.1.
- 2,3-Dihydrodipicolinate + H+ + NADPH => NADP+ + 2,3,4,5-Tetrahydrodipicolinate in the cytosol. dihydrodipicolinate reductase (NADPH) (EC 1.3.1.26), encoded by WP_002391225.1.
- H2O + N6-Acetyl-LL-2,6-diaminoheptanedioate => LL-2,6-Diaminoheptanedioate + Acetate in the cytosol. N-acetyl-L,L-diaminopimelate deacetylase irreversible, encoded by 702448.3.936_17.peg.